A KEGG organism pathway
Organism: Acidianus ambivalens (Prokaryotes > Archaea > Thermoproteota > Acidianus)
Derived from the reference map by orthology, which does not show that the pathway is active here.

[Genes]
* D1866_07505: 5-formyltetrahydrofolate cyclo-ligase [K01934; EC 6.3.3.2]
* D1866_01445: aminotransferase class I/II-fold pyridoxal phosphate-dependent enzyme [K00600; EC 2.1.2.1]

This pathway is Folate transport and metabolism - Acidianus ambivalens.
KEGG pathway aamb04981
Class: Organismal Systems > Digestive system
